MapMan bin: Amino acid metabolism > degradation > aromatic amino acid > tyrosine > maleylacetoacetate isomerase
Species: Digitaria exilis
Database: MapMan bin assignment (PLAZA 5.0)
Identifier: 4.2.8.4.3
Parent bin: Amino acid metabolism > degradation > aromatic amino acid > tyrosine

Genes assigned to this bin (7):
Dexi1A01G0017500, Dexi1B01G0016360, Dexi3A01G0005710, Dexi3B01G0005690, Dexi3B01G0005740, Dexi8A01G0007400, Dexi8B01G0006400
